Solute transport > primary active transport > ABC superfamily > ABC1 family
Zoysia japonica ssp. nagirizaki, MapMan bin assignment (PLAZA 5.0)

Identifier: 24.1.3.1
Parent bin: Solute transport > primary active transport > ABC superfamily
Child terms with annotated genes: Solute transport > primary active transport > ABC superfamily > ABC1 family > subfamily ABCB transporter (6); Solute transport > primary active transport > ABC superfamily > ABC1 family > subfamily ABCC transporter (10); Solute transport > primary active transport > ABC superfamily > ABC1 family > subfamily ABCD transporter (1)

Solute transport > primary active transport > ABC superfamily > ABC1 family > subfamily ABCB transporter (6):
- Zjn_sc00002.1.g02510.1.sm.mkhc
- Zjn_sc00011.1.g08070.1.cf.mkhc
- Zjn_sc00023.1.g04340.1.sm.mkhc
- Zjn_sc00029.1.g03330.1.am.mkhc
- Zjn_sc00029.1.g04570.1.sm.mkhc
- Zjn_sc00073.1.g00340.1.cf.mkhc

Solute transport > primary active transport > ABC superfamily > ABC1 family > subfamily ABCC transporter (10):
- Zjn_sc00054.1.g01460.1.sm.mkhc
- Zjn_sc00073.1.g00800.1.sm.mkhc
- Zjn_sc00023.1.g01540.1.sm.mkhc
- Zjn_sc00023.1.g03540.1.sm.mkhc
- Zjn_sc00024.1.g02930.1.sm.mkhc
- Zjn_sc00004.1.g10360.1.sm.mkhc
- Zjn_sc00067.1.g03570.1.sm.mkhc
- Zjn_sc00005.1.g00810.1.sm.mkhc
- Zjn_sc00042.1.g00700.1.sm.mkhc
- Zjn_sc00005.1.g04770.1.sm.mkhc

Solute transport > primary active transport > ABC superfamily > ABC1 family > subfamily ABCD transporter (1):
- Zjn_sc00115.1.g00240.1.sm.mkhc
